# beta-Alanine metabolism - Mariluticola halotolerans
KEGG pathway mhar00410
Organism: Mariluticola halotolerans (Prokaryotes > Bacteria > Alphaproteobacteria > Mariluticola)
Genes are placed on KEGG's reference pathway by orthology. The organism may not use every step.
Class: Metabolism > Metabolism of other amino acids

Pyrimidine degradation, uracil => beta-alanine, thymine => 3-aminoisobutanoate (module M00046, complete in this genome)
Step 1: Uracil <=> 5,6-Dihydrouracil. 5,6-Dihydrouracil + NAD+ <=> Uracil + NADH + H+ (R00977, EC 1.3.1.1). Catalysed by dihydropyrimidine dehydrogenase (NAD+) subunit PreT: L1P08_10605; dihydropyrimidine dehydrogenase (NAD+) subunit PreA: preA (L1P08_10595).
Step 2: 5,6-Dihydrouracil <=> 3-Ureidopropionate. 5,6-Dihydrouracil + H2O <=> 3-Ureidopropionate (R02269, EC 3.5.2.2). Catalysed by dihydropyrimidinase: hydA (L1P08_10555).
Step 3: 3-Ureidopropionate <=> beta-Alanine. 3-Ureidopropionate + H2O <=> beta-Alanine + CO2 + Ammonia (R00905, EC 3.5.1.6). Catalysed by beta-ureidopropionase / N-carbamoyl-L-amino-acid hydrolase: L1P08_10565.
Step 4: New starting compound: Thymine => (R)-5,6-Dihydrothymine. (R)-5,6-Dihydrothymine + NAD+ <=> Thymine + NADH + H+ (R11026, EC 1.3.1.1). Catalysed by dihydropyrimidine dehydrogenase (NAD+) subunit PreT: L1P08_10605; dihydropyrimidine dehydrogenase (NAD+) subunit PreA: preA.
Step 5: (R)-5,6-Dihydrothymine => (R)-3-Ureidoisobutyrate. (R)-5,6-Dihydrothymine + H2O <=> (R)-3-Ureidoisobutyrate (R03055, EC 3.5.2.2). Catalysed by dihydropyrimidinase: hydA.
Step 6: (R)-3-Ureidoisobutyrate => (R)-3-Amino-2-methylpropanoate. (R)-3-Ureidoisobutyrate + H2O <=> (R)-3-Amino-2-methylpropanoate + CO2 + Ammonia (R04666, EC 3.5.1.6). Catalysed by beta-ureidopropionase / N-carbamoyl-L-amino-acid hydrolase: L1P08_10565.

Further reactions
- Propenoyl-CoA <=> 3-Hydroxypropionyl-CoA. 3-Hydroxypropionyl-CoA <=> Propenoyl-CoA + H2O (R03045, EC 4.2.1.17). Catalysed by 3-hydroxyacyl-CoA dehydrogenase / enoyl-CoA hydratase / 3-hydroxybutyryl-CoA epimerase: L1P08_13675.
- 3-Oxopropanoate => Acetyl-CoA. 3-Oxopropanoate + CoA + NAD+ <=> Acetyl-CoA + CO2 + NADH + H+ (R00705, EC 1.2.1.18, 1.2.1.27). Catalysed by malonate-semialdehyde dehydrogenase (acetylating) / methylmalonate-semialdehyde dehydrogenase: L1P08_09475, L1P08_10570.
- 3-Oxopropanoate => Acetyl-CoA. 3-Oxopropanoate + CoA + NADP+ <=> Acetyl-CoA + CO2 + NADPH + H+ (R00706, EC 1.2.1.18). Catalysed by malonate-semialdehyde dehydrogenase (acetylating) / methylmalonate-semialdehyde dehydrogenase: L1P08_09475, L1P08_10570.
- 3-Oxopropanoate <=> beta-Alanine. L-Alanine + 3-Oxopropanoate <=> Pyruvate + beta-Alanine (R00907, EC 2.6.1.18). Catalysed by beta-alanine--pyruvate transaminase: L1P08_10575.
- 3-Aminopropanal => beta-Alanine. 3-Aminopropanal + NAD+ + H2O <=> beta-Alanine + NADH + H+ (R00904, EC 1.2.1.3). Catalysed by aldehyde dehydrogenase (NAD+): L1P08_02220, L1P08_03625, L1P08_09150, L1P08_10070.
- 4-Aminobutyraldehyde => 4-Aminobutanoate. 4-Aminobutyraldehyde + NAD+ + H2O <=> 4-Aminobutanoate + NADH + H+ (R02549, EC 1.2.1.3). Catalysed by aldehyde dehydrogenase (NAD+): L1P08_02220, L1P08_03625, L1P08_09150, L1P08_10070.

Modules complete in this genome
- Pyrimidine degradation, uracil => beta-alanine, thymine => 3-aminoisobutanoate (M00046)
